Organism: Arachis hypogaea

Inferred computationally, by protein orthology, from the curated rice pathway; names of forms and residue numbers follow that pathway's proteins.

Steps:

(1) Conversion of Glu-6P into Inositol-3P
Glc6P => I3P
Compartment: cytosol
Catalysed by: Homologues of MIPS1, inositol-3-phosphate synthase activity (EC 5.5.1.4)
Where:
  Glc6P = D-glucopyranose 6-phosphate
  I3P = 1D-myo-inositol 3-phosphate
  Homologues of MIPS1 = any of LOC112715212, arahy.Tifrunner.gnm2.ann2.Ah03g436500, arahy.Tifrunner.gnm2.ann2.Ah13g475600, LOC112785449

Participating genes (4): LOC112715212, LOC112785449, arahy.Tifrunner.gnm2.ann2.Ah03g436500, arahy.Tifrunner.gnm2.ann2.Ah13g475600

Name of the pathway: Myo-inositol biosynthesis
Plant Reactome R-AHY-1119378; GO: inositol biosynthetic process (GO:0006021)

Part of: Secondary metabolism